Isopentenyl diphosphate biosynthesis via DXP pathway in Novosphingobium sediminicola

Class: Isoprenoid biosynthesis. Proteins placed by automatic annotation (unreviewed entries).

Sub-pathway: isopentenyl diphosphate from 1-deoxy-D-xylulose 5-phosphate
Step 1 of 6: 1-deoxy-D-xylulose-5-phosphate reductoisomerase (EC 1.1.1.267). Genes: dxr (GGR38_001583, A0A7W6CDQ0)
  2-C-methyl-D-erythritol 4-phosphate + NADP(+) = 1-deoxy-D-xylulose 5-phosphate + NADPH + H(+) [RHEA:13717]
Step 3 of 6: 4-(cytidine 5'-diphospho)-2-C-methyl-D-erythritol kinase (EC 2.7.1.148). Genes: ispE (GGR38_002854, A0A7W6CK26)
  4-CDP-2-C-methyl-D-erythritol + ATP = 4-CDP-2-C-methyl-D-erythritol 2-phosphate + ADP + H(+) [RHEA:18437]
Step 4 of 6: 2-C-methyl-D-erythritol 2,4-cyclodiphosphate synthase (EC 4.6.1.12); 2-C-methyl-D-erythritol 4-phosphate cytidylyltransferase (EC 2.7.7.60). Genes: ispDF (GGR38_003233, A0A7W6G7L2)
  4-CDP-2-C-methyl-D-erythritol 2-phosphate = 2-C-methyl-D-erythritol 2,4-cyclic diphosphate + CMP [RHEA:23864]
  2-C-methyl-D-erythritol 4-phosphate + CTP + H(+) = 4-CDP-2-C-methyl-D-erythritol + diphosphate [RHEA:13429]
Step 5 of 6: (E)-4-hydroxy-3-methylbut-2-enyl-diphosphate synthase (flavodoxin) (EC 1.17.7.3). Genes: ispG (GGR38_001215, A0A7W6CD02)
  (2E)-4-hydroxy-3-methylbut-2-enyl diphosphate + oxidized [flavodoxin] + H2O + 2 H(+) = 2-C-methyl-D-erythritol 2,4-cyclic diphosphate + reduced [flavodoxin] [RHEA:43604]
Step 6 of 6: 4-hydroxy-3-methylbut-2-enyl diphosphate reductase (EC 1.17.7.4). Genes: ispH (GGR38_002421, A0A7W6G7Z6)
  isopentenyl diphosphate + 2 oxidized [2Fe-2S]-[ferredoxin] + H2O = (2E)-4-hydroxy-3-methylbut-2-enyl diphosphate + 2 reduced [2Fe-2S]-[ferredoxin] + 2 H(+) [RHEA:24488]
  dimethylallyl diphosphate + 2 oxidized [2Fe-2S]-[ferredoxin] + H2O = (2E)-4-hydroxy-3-methylbut-2-enyl diphosphate + 2 reduced [2Fe-2S]-[ferredoxin] + 2 H(+) [RHEA:24825]
Step 6 of 6: 4-hydroxy-3-methylbut-2-enyl diphosphate reductase (EC 1.17.7.4). Genes: ispH (GGR38_001799, A0A7W6G682)
  dimethylallyl diphosphate + 2 oxidized [2Fe-2S]-[ferredoxin] + H2O = (2E)-4-hydroxy-3-methylbut-2-enyl diphosphate + 2 reduced [2Fe-2S]-[ferredoxin] + 2 H(+) [RHEA:24825]
  isopentenyl diphosphate + 2 oxidized [2Fe-2S]-[ferredoxin] + H2O = (2E)-4-hydroxy-3-methylbut-2-enyl diphosphate + 2 reduced [2Fe-2S]-[ferredoxin] + 2 H(+) [RHEA:24488]
